# Tryptophan metabolism - Enterobacter kobei ENHKU01
KEGG pathway eno00380
Organism: Enterobacter kobei ENHKU01 (Prokaryotes > Bacteria > Enterobacteria > Enterobacter)
The steps and any description are KEGG's general ones. This genome's genes are matched to them by orthology.
Class: Metabolism > Amino acid metabolism

Reactions:
  3-Hydroxyanthranilate => Cinnavalininate. 2 3-Hydroxyanthranilate + 4 Oxygen <=> Cinnavalininate + 2 Superoxide + 2 Hydrogen peroxide + 2 H+ (R02670, EC 1.11.1.21, 1.11.1.6). Catalysed by catalase: katE (ECENHK_09090); catalase-peroxidase: ECENHK_21585.
  Indolepyruvate => Indole-3-acetaldehyde. Indolepyruvate <=> Indole-3-acetaldehyde + CO2 (R01974, EC 4.1.1.74). Catalysed by indolepyruvate decarboxylase: ECENHK_15930.
  Indole-3-acetaldehyde => Indole-3-acetate. Indole-3-acetaldehyde + NAD+ + H2O <=> Indole-3-acetate + NADH + H+ (R02678, EC 1.2.1.3). Catalysed by aldehyde dehydrogenase (NAD+): ECENHK_03000.
  2-Oxoadipate => Glutaryl-CoA. 2-Oxoadipate + CoA + NAD+ <=> Glutaryl-CoA + CO2 + NADH + H+ (R01933, EC 1.2.1.-). Catalysed by dihydrolipoyl dehydrogenase: ECENHK_03980; 2-oxoglutarate dehydrogenase E2 component (dihydrolipoamide succinyltransferase): ECENHK_06620.
  Crotonoyl-CoA => (S)-3-Hydroxybutanoyl-CoA. (S)-3-Hydroxybutanoyl-CoA <=> Crotonoyl-CoA + H2O (R03026, EC 4.2.1.17). Catalysed by enoyl-CoA hydratase: ECENHK_10330; 3-hydroxyacyl-CoA dehydrogenase / enoyl-CoA hydratase / 3-hydroxybutyryl-CoA epimerase: fadJ (ECENHK_15745); 3-hydroxyacyl-CoA dehydrogenase / enoyl-CoA hydratase / 3-hydroxybutyryl-CoA epimerase / enoyl-CoA isomerase: fadB (ECENHK_21130).
  (S)-3-Hydroxybutanoyl-CoA => Acetoacetyl-CoA. (S)-3-Hydroxybutanoyl-CoA + NAD+ <=> Acetoacetyl-CoA + NADH + H+ (R01975, EC 1.1.1.35). Catalysed by 3-hydroxyacyl-CoA dehydrogenase / enoyl-CoA hydratase / 3-hydroxybutyryl-CoA epimerase: fadJ; 3-hydroxyacyl-CoA dehydrogenase / enoyl-CoA hydratase / 3-hydroxybutyryl-CoA epimerase / enoyl-CoA isomerase: fadB.
  Acetoacetyl-CoA => Acetyl-CoA. 2 Acetyl-CoA <=> CoA + Acetoacetyl-CoA (R00238, EC 2.3.1.9). Catalysed by acetyl-CoA C-acetyltransferase: ECENHK_09225, ECENHK_18080.
  5-Hydroxyindoleacetaldehyde => 5-Hydroxyindoleacetate. 5-Hydroxyindoleacetaldehyde + NAD+ + H2O <=> 5-Hydroxyindoleacetate + H+ + NADH (R04903, EC 1.2.1.3). Catalysed by aldehyde dehydrogenase (NAD+): ECENHK_03000.

Compounds on the reference map, across all species:
Acetyl-CoA; L-Tryptophan; Anthranilate; 2-Oxoadipate; L-Kynurenine; Indolepyruvate; Acetoacetyl-CoA; Tryptamine; Indole; Glutaryl-CoA; 3-Hydroxyanthranilate; Indole-3-acetaldehyde; 5-Hydroxy-L-tryptophan; Serotonin; Crotonoyl-CoA; Indole-3-acetate; Indole-3-ethanol; N-Acetylserotonin; 7,8-Dihydroxykynurenate; (S)-3-Hydroxybutanoyl-CoA; 7,8-Dihydro-7,8-dihydroxykynurenate; 4-(2-Aminophenyl)-2,4-dioxobutanoate; Melatonin; 4-Hydroxy-2-quinolinecarboxylic acid; 2-Aminophenol; 2-Aminophenoxazin-3-one; N-Acetylisatin; 2-Aminomuconate; N-Acetylindoxyl; Xanthurenic acid; (Indol-3-yl)acetamide; L-Formylkynurenine; 2,3-Dihydroxyindole; Indole-3-acetaldehyde oxime; 3-Indoleacetonitrile; 3-Hydroxy-L-kynurenine; (Indol-3-yl)glycolaldehyde; gamma-Oxalocrotonate; 2-Formylaminobenzaldehyde; Quinolinate; 2-Aminomuconate semialdehyde; 2-Amino-3-carboxymuconate semialdehyde; 5-Hydroxyindoleacetaldehyde; 5-Hydroxyindoleacetate; 3-Hydroxykynurenamine; 4,8-Dihydroxyquinoline; 5-Hydroxykynurenamine; 4,6-Dihydroxyquinoline; Cinnavalininate; 5-(3'-Carboxy-3'-oxopropenyl)-4,6-dihydroxypicolinate; Formyl-N-acetyl-5-methoxykynurenamine; 6-Hydroxymelatonin; 3-Methylindolepyruvate; 4-(2-Amino-3-hydroxyphenyl)-2,4-dioxobutanoate; 5-Hydroxyindolepyruvate; Formyl-5-hydroxykynurenamine; 5-Hydroxy-N-formylkynurenine; 5-Hydroxykynurenine; 4-(2-Amino-5-hydroxyphenyl)-2,4-dioxobutanoate; Formylanthranilate; 5-(2'-Formylethyl)-4,6-dihydroxypicolinate; 5-(2'-Carboxyethyl)-4,6-dihydroxypicolinate; 5-(3'-Carboxy-3'-oxopropyl)-4,6-dihydroxypicolinate; Indoxyl; 5-Methoxytryptamine; 5-Methoxyindoleacetate; 6-Hydroxykynurenate; 8-Methoxykynurenate; 3-Methoxyanthranilate; 5-Hydroxyindoleacetylglycine; 3-Methyldioxyindole; 2-Formaminobenzoylacetate; Glucobrassicin; N-Methylserotonin; N-Methyltryptamine; Skatole; Picolinic acid; Indolylmethylthiohydroximate; Indolylmethyl-desulfoglucosinolate; S-(Indolylmethylthiohydroximoyl)-L-cysteine; N-Hydroxyl-tryptamine; (R)-(Indol-3-yl)lactate; 2-Oxoindole-3-acetate; Didemethylasterriquinone D

Related pathways:
  Glycolysis / Gluconeogenesis; Benzoate degradation; Phenylalanine, tyrosine and tryptophan biosynthesis; Aminobenzoate degradation; Nicotinate and nicotinamide metabolism
